4-aminobenzoate biosynthesis

Organism: Oryza glaberrima
Source: OglaberrimaCyc enzyme list, placed on PMN pathways by enzyme name (computationally predicted pathway/genome database)

Reaction steps:
1. chorismate + L-glutamine => 4-amino-4-deoxychorismate + L-glutamate (EC 2.6.1.85; PABASYN-RXN)
   enzyme: 4-amino-4-deoxychorismate synthase, encoded by ORGLA06G0219600
2. 4-amino-4-deoxychorismate => H+ + 4-aminobenzoate + pyruvate (EC 4.1.3.38; ADCLY-RXN)
   enzyme: aminodeoxychorismate lyase, encoded by ORGLA01G0078500, ORGLA07G0053000, ORGLA02G0107100, ORGLA05G0074300, ORGLA09G0172100

Genes (6): ORGLA06G0219600, ORGLA01G0078500, ORGLA07G0053000, ORGLA02G0107100, ORGLA05G0074300, ORGLA09G0172100

Identifier: PWY-6543
Synonyms: pABA biosynthesis I; plastidial PABA biosynthesis; PABA biosynthesis in plastids; p-aminobenzoate biosynthesis I
Pathway class: 4-Aminobenzoate Biosynthesis
Linked pathways: 4-aminobenzoate -> tetrahydrofolate biosynthesis I
Evidence in the reference record: experimental

Summary (from the reference record of this pathway):
4-Aminobenzoate is an important metabolic intermediate, leading to the biosynthesis of various products such as folates, ubiquinone (in eukaryotes), and various bacterial antibiotics (e.g.. candicidin). 4-Aminobenzoate is produced from chorismate in two steps. In the first step EC 2.6.1.85, aminodeoxychorismate synthase, synthesizes 4-amino-4-deoxychorismate from chorismate and L-glutamine. The enzyme is composed from two subunit, PabA and PabB (in some organisms they are fused together into a bifunctional protein). PabA functions as a glutaminase, but only when in complex with PabB. PabB is an aminodeoxychorismate synthase that utilizes chorismate, and the nacent ammonia derived from glutamine hydrolysis by PabA, as substrates. In the absence of PabA, PabB can utilize added ammonia (at a reduced rate) to aminate chorismate and produce 4-amino-4-deoxychorismate [PMID 1637823, 2251281]. In the second step EC 4.1.3.38, aminodeoxychorismate lyase (PabC), forms the final product. The reaction involves the elimination of pyruvate from 4-amino-4-deoxychorismate with concomitant aromatization of the cyclohexadiene ring. The enzyme is classified as an α,β-lyase of the fold-type IV family, and requires pyridoxal 5'-phosphate for activity [PMID 11011151].
